EMBL GEMs Paenibacillus taiwanensis DSM 18679: Oxidative Phosphorylation
Organism: Paenibacillus taiwanensis DSM 18679
12 reactions and 20 genes.
The model file names no subsystems; reactions are grouped by the subsystem or pathway that their identifiers have in BiGG, VMH, KEGG or MetaCyc, so a group may be only a fragment of its pathway.

1. Calcium transport via ABC system (CA2abc), EC 3.6.3.8
   ATP [cytosol] + H2O [cytosol] + Calcium [extracellular space] -> ADP [cytosol] + Calcium [cytosol] + H+ [cytosol] + Phosphate [cytosol]
   Genes: WP_036698568.1

2. Glycerol-3-phosphate dehydrogenase (ubiquinone-8) (G3PD5)
   Glycerol 3-phosphate + Ubiquinone-8 -> Dihydroxyacetone phosphate + Ubiquinol-8  (cytosol)
   Genes: WP_028546563.1

3. Glycerol-3-phosphate dehydrogenase (menaquinone-8) (G3PD6)
   Glycerol 3-phosphate + Menaquinone 8 -> Dihydroxyacetone phosphate + Menaquinol 8  (cytosol)
   Genes: WP_028546563.1

4. Glycerol-3-phosphate dehydrogenase (demethylmenaquinone-8) (G3PD7), EC 1.1.99.5
   2-Demethylmenaquinone 8 + Glycerol 3-phosphate -> 2-Demethylmenaquinol 8 + Dihydroxyacetone phosphate  (cytosol)
   Genes: WP_028546563.1

5. Glucose dehydrogenase (ubiquinone-8 as acceptor) (periplasm) (GLCDpp)
   Ubiquinone-8 [cytosol] + D-Glucose [periplasm] + H2O [periplasm] -> Ubiquinol-8 [cytosol] + D-Gluconate [periplasm] + H+ [periplasm]
   Genes: WP_028546454.1

6. NADH dehydrogenase (ubiquinone-8 ) (NADH5)
   H+ + NADH + Ubiquinone-8 -> NAD+ + Ubiquinol-8  (cytosol)
   Genes: WP_028543707.1

7. NADPH Quinone Reductase (Ubiquinone-8) (NADPHQR2)
   H+ + NADPH + Ubiquinone-8 -> NADP+ + Ubiquinol-8  (cytosol)
   Genes: WP_028543264.1 or WP_028544410.1 or WP_028545105.1

8. NADPH Quinone Reductase (Menaquinone-8) (NADPHQR3)
   H+ + Menaquinone 8 + NADPH -> Menaquinol 8 + NADP+  (cytosol)
   Genes: WP_028543264.1 or WP_028545105.1

9. NADPH Quinone Reductase (2-Demethylmenaquinone-8) (NADPHQR4)
   2-Demethylmenaquinone 8 + H+ + NADPH -> 2-Demethylmenaquinol 8 + NADP+  (cytosol)
   Genes: WP_028543264.1 or WP_028545105.1

10. Nitrite Reductase (NADH) (NTRIR2x), EC 1.7.1.4
   5 H+ + 3 NADH + Nitrite -> 2 H2O + 3 NAD+ + Ammonium  (cytosol)
   Genes: WP_028545335.1 and WP_028545336.1

11. QRr
   H+ + NADPH + Ubiquinone -> NADP+ + Ubiquinol  (cytosol)
   Genes: WP_028544692.1

12. Thioredoxin reductase (NADPH) (TRDR), EC 1.8.1.9
   H+ + NADPH + Oxidized thioredoxin -> NADP+ + Reduced thioredoxin  (cytosol)
   Genes: WP_028543676.1 or WP_028543714.1 or WP_028546153.1 or WP_028546348.1 or WP_028546524.1 or WP_028546655.1 or WP_028546915.1 or WP_028547084.1 or (WP_028546885.1 and WP_028547084.1) or (WP_028546926.1 and WP_028547084.1)

Genes: WP_036698568.1, WP_028546563.1, WP_028546454.1, WP_028543707.1, WP_028543264.1, WP_028544410.1, WP_028545105.1, WP_028545335.1, WP_028545336.1, WP_028544692.1, WP_028543676.1, WP_028543714.1, WP_028546153.1, WP_028546348.1, WP_028546524.1, WP_028546655.1, WP_028546915.1, WP_028547084.1, WP_028546885.1, WP_028546926.1